IMP biosynthesis via de novo pathway in Neolewinella litorea

Class: Purine metabolism. Proteins placed by automatic annotation (unreviewed entries).

Sub-pathway: IMP from 5-formamido-1-(5-phospho-D-ribosyl)imidazole-4-carboxamide
Step 1 of 1: IMP cyclohydrolase (EC 3.5.4.10); phosphoribosylaminoimidazolecarboxamide formyltransferase (EC 2.1.2.3). Genes: purH (E4021_14400, A0A4S4NMZ4)
  IMP + H2O = 5-formamido-1-(5-phospho-D-ribosyl)imidazole-4-carboxamide [RHEA:18445]
  (6R)-10-formyltetrahydrofolate + 5-amino-1-(5-phospho-beta-D-ribosyl)imidazole-4-carboxamide = 5-formamido-1-(5-phospho-D-ribosyl)imidazole-4-carboxamide + (6S)-5,6,7,8-tetrahydrofolate [RHEA:22192]

Sub-pathway: N(1)-(5-phospho-D-ribosyl)glycinamide from 5-phospho-alpha-D-ribose 1-diphosphate
Step 2 of 2: phosphoribosylamine--glycine ligase (EC 6.3.4.13). Genes: purD (E4021_00575, A0A4V3XLJ3)
  5-phospho-beta-D-ribosylamine + glycine + ATP = N(1)-(5-phospho-beta-D-ribosyl)glycinamide + ADP + phosphate + H(+) [RHEA:17453]

Sub-pathway: N(2)-formyl-N(1)-(5-phospho-D-ribosyl)glycinamide from N(1)-(5-phospho-D-ribosyl)glycinamide (10-formyl THF route)
Step 1 of 1: phosphoribosylglycinamide formyltransferase 1 (EC 2.1.2.2). Genes: purN (E4021_12935, A0A4S4NEH3)
  N(1)-(5-phospho-beta-D-ribosyl)glycinamide + (6R)-10-formyltetrahydrofolate = N(2)-formyl-N(1)-(5-phospho-beta-D-ribosyl)glycinamide + (6S)-5,6,7,8-tetrahydrofolate + H(+) [RHEA:15053]

Sub-pathway: 5-amino-1-(5-phospho-D-ribosyl)imidazole from N(2)-formyl-N(1)-(5-phospho-D-ribosyl)glycinamide
Step 1 of 2: phosphoribosylformylglycinamidine synthase (EC 6.3.5.3). Genes: purS (E4021_13115, A0A4S4NH29), purL (E4021_02005, A0A4S4NUE5)
  N(2)-formyl-N(1)-(5-phospho-beta-D-ribosyl)glycinamide + L-glutamine + ATP + H2O = 2-formamido-N(1)-(5-O-phospho-beta-D-ribosyl)acetamidine + L-glutamate + ADP + phosphate + H(+) [RHEA:17129]
Step 1 of 2: phosphoribosylformylglycinamidine synthase (EC 6.3.5.3); glutaminase (EC 3.5.1.2). Genes: purQ (E4021_15075, A0A4S4NCE7)
  N(2)-formyl-N(1)-(5-phospho-beta-D-ribosyl)glycinamide + L-glutamine + ATP + H2O = 2-formamido-N(1)-(5-O-phospho-beta-D-ribosyl)acetamidine + L-glutamate + ADP + phosphate + H(+) [RHEA:17129]
  L-glutamine + H2O = L-glutamate + NH4(+) [RHEA:15889]
Step 2 of 2: phosphoribosylformylglycinamidine cyclo-ligase (EC 6.3.3.1). Genes: E4021_05165 (A0A4S4NPK2)
  2-formamido-N(1)-(5-O-phospho-beta-D-ribosyl)acetamidine + ATP = 5-amino-1-(5-phospho-beta-D-ribosyl)imidazole + ADP + phosphate + H(+) [RHEA:23032]

Sub-pathway: 5-amino-1-(5-phospho-D-ribosyl)imidazole-4-carboxylate from 5-amino-1-(5-phospho-D-ribosyl)imidazole (N5-CAIR route)
Step 1 of 2: 5-(carboxyamino)imidazole ribonucleotide synthase (EC 6.3.4.18). Genes: purK (E4021_16315, A0A4S4NAL4)
  5-amino-1-(5-phospho-beta-D-ribosyl)imidazole + hydrogencarbonate + ATP = 5-carboxyamino-1-(5-phospho-D-ribosyl)imidazole + ADP + phosphate + 2 H(+) [RHEA:19317]
Step 2 of 2: 5-(carboxyamino)imidazole ribonucleotide mutase (EC 5.4.99.18). Genes: purE (E4021_06130, A0A4S4NPH4)
  5-carboxyamino-1-(5-phospho-D-ribosyl)imidazole + H(+) = 5-amino-1-(5-phospho-D-ribosyl)imidazole-4-carboxylate [RHEA:13193]

Sub-pathway: 5-amino-1-(5-phospho-D-ribosyl)imidazole-4-carboxamide from 5-amino-1-(5-phospho-D-ribosyl)imidazole-4-carboxylate
Step 1 of 2: phosphoribosylaminoimidazolesuccinocarboxamide synthase (EC 6.3.2.6). Genes: purC (E4021_07525, A0A4S4NLB6)
  5-amino-1-(5-phospho-D-ribosyl)imidazole-4-carboxylate + L-aspartate + ATP = (2S)-2-[5-amino-1-(5-phospho-beta-D-ribosyl)imidazole-4-carboxamido]succinate + ADP + phosphate + 2 H(+) [RHEA:22628]
Step 2 of 2: adenylosuccinate lyase (EC 4.3.2.2). Genes: purB (E4021_00630, A0A4S4NMI4)
  (2S)-2-[5-amino-1-(5-phospho-beta-D-ribosyl)imidazole-4-carboxamido]succinate = 5-amino-1-(5-phospho-beta-D-ribosyl)imidazole-4-carboxamide + fumarate [RHEA:23920]
  N(6)-(1,2-dicarboxyethyl)-AMP = fumarate + AMP [RHEA:16853]

Sub-pathway: formate from 10-formyl-5,6,7,8-tetrahydrofolate
Step 1 of 1: formyltetrahydrofolate deformylase (EC 3.5.1.10). Genes: purU (E4021_05520, A0A4S4P0F5)
  (6R)-10-formyltetrahydrofolate + H2O = (6S)-5,6,7,8-tetrahydrofolate + formate + H(+) [RHEA:19833]
